EMBL GEMs Legionella rubrilucens WA 270A C2: Purine and Pyrimidine Biosynthesis
Organism: Legionella rubrilucens WA 270A C2
24 reactions and 21 genes.
The model file names no subsystems; reactions are grouped by the subsystem or pathway that their identifiers have in BiGG, VMH, KEGG or MetaCyc, so a group may be only a fragment of its pathway.

1. Phosphoribosylaminoimidazole carboxylase (mutase rxn) (AIRC3), EC 5.4.99.18
   5-amino-1-(5-phospho-D-ribosyl)imidazole-4-carboxylate <-> 5-phosphoribosyl-5-carboxyaminoimidazole  (cytosol)
   Genes: WP_058531945.1

2. Aspartate carbamoyltransferase (ASPCT), EC 2.1.3.2
   L-Aspartate + Carbamoyl phosphate -> N-Carbamoyl-L-aspartate + H+ + Phosphate  (cytosol)
   Genes: WP_058531974.1

3. Dihydroorotase (DHORTS), EC 3.5.2.3
   (S)-Dihydroorotate + H2O <-> N-Carbamoyl-L-aspartate + H+  (cytosol)
   Genes: WP_058532546.1

4. CTP synthase (glutamine) (CTPS2), EC 6.3.4.2
   ATP + L-Glutamine + H2O + UTP -> ADP + CTP + L-Glutamate + 2 H+ + Phosphate  (cytosol)
   Genes: WP_058530344.1

5. Dihydoorotic acid dehydrogenase (quinone8) (DHORD2)
   (S)-Dihydroorotate + Ubiquinone-8 -> Orotate + Ubiquinol-8  (cytosol)
   Genes: WP_058531121.1

6. Orotate phosphoribosyltransferase (ORPT), EC 2.4.2.10
   Orotidine 5'-phosphate + Diphosphate <-> Orotate + 5-Phospho-alpha-D-ribose 1-diphosphate  (cytosol)
   Genes: WP_058531568.1

7. Glutamine phosphoribosyldiphosphate amidotransferase (GLUPRT), EC 2.4.2.14
   L-Glutamine + H2O + 5-Phospho-alpha-D-ribose 1-diphosphate -> L-Glutamate + Diphosphate + 5-Phospho-beta-D-ribosylamine  (cytosol)
   Genes: WP_058531942.1

8. Phosphoribosylglycinamide synthase (PRAGSr), EC 6.3.4.13
   ATP + Glycine + 5-Phospho-beta-D-ribosylamine <-> ADP + N1-(5-Phospho-D-ribosyl)glycinamide + H+ + Phosphate  (cytosol)
   Genes: WP_058531943.1

9. Phosphoribosylglycinamide formyltransferase (GARFT), EC 2.1.2.2
   10-Formyltetrahydrofolate + N1-(5-Phospho-D-ribosyl)glycinamide <-> N2-Formyl-N1-(5-phospho-D-ribosyl)glycinamide + H+ + 5,6,7,8-Tetrahydrofolate  (cytosol)
   Genes: WP_058531944.1

10. Phosphoribosylformylglycinamidine synthase (PRFGS), EC 6.3.5.3
   ATP + N2-Formyl-N1-(5-phospho-D-ribosyl)glycinamide + L-Glutamine + H2O -> ADP + 2-(Formamido)-N1-(5-phospho-D-ribosyl)acetamidine + L-Glutamate + H+ + Phosphate  (cytosol)
   Genes: WP_058531938.1 or WP_058531940.1 or (WP_058531938.1 and WP_058531940.1)

11. Phosphoribosylaminoimidazole synthase (PRAIS), EC 6.3.3.1
   ATP + 2-(Formamido)-N1-(5-phospho-D-ribosyl)acetamidine -> ADP + 5-amino-1-(5-phospho-D-ribosyl)imidazole + 2 H+ + Phosphate  (cytosol)
   Genes: WP_058531939.1

12. Phosphoribosylaminoimidazole carboxylase (AIRC2), EC 6.3.4.18
   5-amino-1-(5-phospho-D-ribosyl)imidazole + ATP + Bicarbonate -> 5-phosphoribosyl-5-carboxyaminoimidazole + ADP + H+ + Phosphate  (cytosol)

13. Phosphoribosylaminoimidazolecarboxamide formyltransferase (AICART), EC 2.1.2.3
   10-Formyltetrahydrofolate + 5-Amino-1-(5-Phospho-D-ribosyl)imidazole-4-carboxamide <-> 5-Formamido-1-(5-phospho-D-ribosyl)imidazole-4-carboxamide + 5,6,7,8-Tetrahydrofolate  (cytosol)
   Genes: WP_058530941.1

14. IMP cyclohydrolase (IMPC), EC 3.5.4.10
   H2O + IMP <-> 5-Formamido-1-(5-phospho-D-ribosyl)imidazole-4-carboxamide  (cytosol)
   Genes: WP_058530941.1

15. Dihydroorotic acid (menaquinone-8) (DHORD5)
   (S)-Dihydroorotate + Menaquinone 8 -> Menaquinol 8 + Orotate  (cytosol)
   Genes: WP_058531121.1

16. Dihydoorotic acid dehydrogenase  irreversible (DHORDi), EC 1.3.99.11
   (S)-Dihydroorotate + O2 -> Hydrogen peroxide + Orotate  (cytosol)
   Genes: WP_058531121.1

17. Orotidine-5'-phosphate decarboxylase (OMPDC), EC 4.1.1.23
   H+ + Orotidine 5'-phosphate -> CO2 + UMP  (cytosol)
   Genes: WP_058530701.1

18. Phosphoribosylaminoimidazolesuccinocarboxamide synthase (PRASCSi), EC 6.3.2.6
   5-amino-1-(5-phospho-D-ribosyl)imidazole-4-carboxylate + L-Aspartate + ATP -> (S)-2-[5-Amino-1-(5-phospho-D-ribosyl)imidazole-4-carboxamido]succinate + ADP + H+ + Phosphate  (cytosol)
   Genes: WP_058531941.1

19. Adenylosuccinate lyase (ADSL2r), EC 4.3.2.2
   (S)-2-[5-Amino-1-(5-phospho-D-ribosyl)imidazole-4-carboxamido]succinate <-> 5-Amino-1-(5-Phospho-D-ribosyl)imidazole-4-carboxamide + Fumarate  (cytosol)
   Genes: WP_058532295.1

20. Adenylsuccinate lyase (ADSL1r), EC 4.3.2.2
   N6-(1,2-Dicarboxyethyl)-AMP <-> AMP + Fumarate  (cytosol)
   Genes: WP_058532295.1

21. Adenylosuccinate synthase (ADSS), EC 6.3.4.4
   L-Aspartate + GTP + IMP -> N6-(1,2-Dicarboxyethyl)-AMP + GDP + 2 H+ + Phosphate  (cytosol)
   Genes: WP_058530968.1

22. GMP reductase (GMPR), EC 1.7.1.7
   GMP + 2 H+ + Nicotinamide adenine dinucleotide phosphate - reduced -> IMP + Nicotinamide adenine dinucleotide phosphate + Ammonium  (cytosol)
   Genes: WP_058531679.1

23. IMP dehydrogenase (IMPD), EC 1.1.1.205
   H2O + IMP + Nicotinamide adenine dinucleotide -> H+ + Nicotinamide adenine dinucleotide - reduced + Xanthosine 5'-phosphate  (cytosol)
   Genes: WP_058530386.1 or WP_058530761.1 or WP_058531679.1

24. GMP synthase (GMPS2), EC 6.3.5.2
   ATP + L-Glutamine + H2O + Xanthosine 5'-phosphate -> AMP + L-Glutamate + GMP + 2 H+ + Diphosphate  (cytosol)
   Genes: WP_058530387.1

Genes: WP_058532295.1, WP_058530968.1, WP_058530941.1, WP_058531945.1, WP_058531974.1, WP_058530344.1, WP_058531121.1, WP_058532546.1, WP_058531944.1, WP_058531942.1, WP_058531679.1, WP_058530387.1, WP_058530386.1, WP_058530761.1, WP_058530701.1, WP_058531568.1, WP_058531943.1, WP_058531939.1, WP_058531941.1, WP_058531938.1, WP_058531940.1